Organism: Olea europaea
Source: MapMan bin assignment (PLAZA 5.0)

Nucleocytoplasmic transport (91):
Oeu000412.2, Oeu000954.1, Oeu001891.1, Oeu002624.1, Oeu003952.2, Oeu005876.1, Oeu007217.1, Oeu007881.3, Oeu008171.1, Oeu008404.1, Oeu008524.4, Oeu008902.1, Oeu010367.1, Oeu010602.3, Oeu010603.1, Oeu010696.3, Oeu013041.2, Oeu013399.2, Oeu014463.1, Oeu014525.1, Oeu015285.1, Oeu015486.1, Oeu015487.1, Oeu015832.1, Oeu016265.1,
Oeu018050.1, Oeu020287.1, Oeu020470.1, Oeu020816.2, Oeu022185.1, Oeu023127.1, Oeu023545.1, Oeu023963.1, Oeu025049.1, Oeu025606.1, Oeu025989.1, Oeu025990.2, Oeu027013.1, Oeu027338.1, Oeu027617.1, Oeu028069.1, Oeu029609.1, Oeu029977.1, Oeu030080.1, Oeu031591.4, Oeu031693.1, Oeu031702.1, Oeu033481.1, Oeu033576.1, Oeu035121.1,
Oeu035235.1, Oeu035483.1, Oeu036880.1, Oeu037048.1, Oeu038484.2, Oeu040012.1, Oeu041071.1, Oeu043228.1, Oeu046826.1, Oeu047378.2, Oeu048169.1, Oeu049144.1, Oeu049913.1, Oeu052250.1, Oeu052506.1, Oeu053262.1, Oeu053692.1, Oeu053693.1, Oeu053733.1, Oeu054084.1, Oeu054088.3, Oeu054090.1, Oeu054095.1, Oeu054096.2, Oeu055885.1,
Oeu055890.1, Oeu056486.1, Oeu057629.1, Oeu060754.2, Oeu061000.1, Oeu061001.1, Oeu061068.1, Oeu061096.1, Oeu061505.1, Oeu062515.1, Oeu062529.1, Oeu063393.2, Oeu063648.1, Oeu063649.1, Oeu064208.1, Oeu064386.1

MapMan bin: Protein translocation > nucleus
Identifier: 23.5
Parent bin: Protein translocation
Child terms with annotated genes: Protein translocation > nucleus > nucleocytoplasmic transport (91)
